L-valine biosynthesis in Fictibacillus macauensis ZFHKF-1

Class: Amino-acid biosynthesis. Proteins placed by automatic annotation (unreviewed entries).

Sub-pathway: L-valine from pyruvate
Step 1 of 4: acetolactate synthase (EC 2.2.1.6). Genes: A374_11550 (I8J0U3), ilvH (A374_11545, I8UEP0)
  2 pyruvate + H(+) = (2S)-2-acetolactate + CO2 [RHEA:25249]
Step 2 of 4: ketol-acid reductoisomerase (NADP(+)) (EC 1.1.1.86); ketol-acid reductoisomerase [NAD(P)(+)] (EC 1.1.1.383). Genes: ilvC (A374_11540, I8AIR6)
  (2R)-2,3-dihydroxy-3-methylbutanoate + NADP(+) = (2S)-2-acetolactate + NADPH + H(+) [RHEA:22068]
  (2R,3R)-2,3-dihydroxy-3-methylpentanoate + NADP(+) = (S)-2-ethyl-2-hydroxy-3-oxobutanoate + NADPH + H(+) [RHEA:13493]
Step 3 of 4: dihydroxy-acid dehydratase (EC 4.2.1.9). Genes: ilvD (A374_11555, I8AI11)
  (2R,3R)-2,3-dihydroxy-3-methylpentanoate = (S)-3-methyl-2-oxopentanoate + H2O [RHEA:27694]
  (2R)-2,3-dihydroxy-3-methylbutanoate = 3-methyl-2-oxobutanoate + H2O [RHEA:24809]
